Streptococcus pyogenes emm68.2
==============================

Carbohydrate-active enzymes of this genome, by CAZy family (locus or protein name [GenBank protein]).
Taxonomy ID: 1314
Lineage: cellular organisms; Bacteria; Bacillati; Bacillota; Bacilli; Lactobacillales; Streptococcaceae; Streptococcus
Glycoside Hydrolases (GH) in 23 proteins; GlycosylTransferases (GT) in 15 proteins; Polysaccharide Lyases (PL) in 2 proteins; Carbohydrate Esterases (CE) in 2 proteins; Carbohydrate-Binding Modules (CBM) in 3 proteins

GH1
  ETT53_06440 [QCK59581.1]
  ETT53_02930 [QCK58933.1]
  ETT53_07575 (LacG) [QCK59783.1]
  ETT53_03760 [QCK59090.1]
GH2
  ETT53_02970 [QCK58941.1]
GH13
  ETT53_07800 [QCK59826.1]
  ETT53_08315 (TreC) [QCK59920.1]
GH18
  ETT53_01990 [QCK58771.1]
GH23
  ETT53_04495 [QCK59231.1]
GH25
  ETT53_06340 [QCK59561.1]
GH32
  ETT53_01980 [QCK58769.1]
GH38
  ETT53_02910 [QCK58929.1]
GH73
  ETT53_05495 [QCK59403.1]
  ETT53_02180 [QCK58806.1]
  ETT53_05490 [QCK59402.1]
GH77
  ETT53_03875 (MalQ) [QCK59112.1]
GH84
  ETT53_02925 [QCK58932.1]
GH88
  ETT53_06235 [QCK59541.1]
GH125
  ETT53_02915 [QCK58930.1]
GH170
  ETT53_03765 [QCK59091.1]
GHnc
  ETT53_02030 [QCK58778.1]
  ETT53_08605 [QCK59977.1]
GT2
  ETT53_06675 [QCK59623.1]
  ETT53_05765 [QCK59455.1]
  ETT53_05780 [QCK59458.1]
  ETT53_05795 [QCK59460.1]
  ETT53_08645 [QCK59985.1]
GT4
  ETT53_06650 [QCK59618.1]
  ETT53_06645 [QCK59617.1]
  ETT53_05800 [QCK59461.1]
GT28
  ETT53_03220 [QCK58988.1]
GT35
  ETT53_03880 (GlgP) [QCK59113.1]
GT51
  ETT53_02660 [QCK58895.1]
  ETT53_00770 [QCK58553.1]
  ETT53_08165 [QCK59893.1]
GT81
  ETT53_06540 [QCK59596.1]
GT119
  ETT53_06310 [QCK59556.1]
PL8
  ETT53_05030 [QCK59322.1]
PL12
  ETT53_06255 [QCK59545.1]
CE4
  ETT53_03600 [QCK59061.1]
CE9
  ETT53_02485 (NagA) [QCK58860.1]
CBM41+CBM41+CBM48+GH13
  ETT53_07790 [QCK59824.1]
CBM50
  ETT53_06850 [QCK59655.1]